# Ubiquinone and other terpenoid-quinone biosynthesis - Zhouia spongiae
KEGG pathway zsp00130
Organism: Zhouia spongiae (Prokaryotes > Bacteria > Bacteroidota > Zhouia)
Genes are placed on KEGG's reference pathway by orthology. The organism may not use every step.
Class: Metabolism > Metabolism of cofactors and vitamins

[Menaquinone biosynthesis, chorismate (+ polyprenyl-PP) => menaquinol (module M00116, partly present)]
(1) Chorismate <=> Isochorismate (R01717, EC 5.4.4.2). Catalysed by isochorismate synthase: MQE36_12735.
(2) Isochorismate => 2-Succinyl-5-enolpyruvyl-6-hydroxy-3-cyclohexene-1-carboxylate. Isochorismate + 2-Oxoglutarate <=> 2-Succinyl-5-enolpyruvyl-6-hydroxy-3-cyclohexene-1-carboxylate + CO2 (R08165, EC 2.2.1.9). Catalysed by 2-succinyl-5-enolpyruvyl-6-hydroxy-3-cyclohexene-1-carboxylate synthase: menD (MQE36_12740).
(3) 2-Succinyl-5-enolpyruvyl-6-hydroxy-3-cyclohexene-1-carboxylate => (1R,6R)-6-Hydroxy-2-succinylcyclohexa-2,4-diene-1-carboxylate. Reaction R08166. No gene is listed for this step.
(4) (1R,6R)-6-Hydroxy-2-succinylcyclohexa-2,4-diene-1-carboxylate => 2-Succinylbenzoate. Reaction R04031. No gene is listed for this step.
(5) 2-Succinylbenzoate => 2-Succinylbenzoyl-CoA. ATP + 2-Succinylbenzoate + CoA <=> AMP + Diphosphate + 2-Succinylbenzoyl-CoA (R04030, EC 6.2.1.26). Catalysed by o-succinylbenzoate---CoA ligase: MQE36_12865.
(6) 2-Succinylbenzoyl-CoA <=> 1,4-Dihydroxy-2-naphthoyl-CoA. 2-Succinylbenzoyl-CoA <=> 1,4-Dihydroxy-2-naphthoyl-CoA + H2O (R07263, EC 4.1.3.36). Catalysed by naphthoate synthase: MQE36_12750.
(7) 1,4-Dihydroxy-2-naphthoyl-CoA => 1,4-Dihydroxy-2-naphthoate. 1,4-Dihydroxy-2-naphthoyl-CoA + H2O <=> 1,4-Dihydroxy-2-naphthoate + CoA (R07262, EC 3.1.2.28). Catalysed by 1,4-dihydroxy-2-naphthoyl-CoA hydrolase: MQE36_12730.
(8) 1,4-Dihydroxy-2-naphthoate + all-trans-Polyprenyl diphosphate => Demethylmenaquinol. all-trans-Polyprenyl diphosphate + 1,4-Dihydroxy-2-naphthoate <=> Demethylmenaquinol + Diphosphate + CO2 (R10757, EC 2.5.1.74). Catalysed by 1,4-dihydroxy-2-naphthoate polyprenyltransferase: menA (MQE36_12755).
(9) Demethylmenaquinol => Menaquinol. Demethylmenaquinol + S-Adenosyl-L-methionine <=> Menaquinol + S-Adenosyl-L-homocysteine (R09736, EC 2.1.1.163). Catalysed by demethylmenaquinone methyltransferase / 2-methoxy-6-polyprenyl-1,4-benzoquinol methylase: ubiE (MQE36_09460).

[Further reactions]
2-Methoxy-6-all-trans-polyprenyl-1,4-benzoquinol => 5-Methoxy-2-methyl-3-(all-trans-polyprenyl)benzene-1,4-diol. S-Adenosyl-L-methionine + 2-Methoxy-6-all-trans-polyprenyl-1,4-benzoquinol <=> S-Adenosyl-L-homocysteine + 5-Methoxy-2-methyl-3-(all-trans-polyprenyl)benzene-1,4-diol (R09737, EC 2.1.1.201). Catalysed by demethylmenaquinone methyltransferase / 2-methoxy-6-polyprenyl-1,4-benzoquinol methylase: ubiE.
Phylloquinone => Phylloquinol. Phylloquinone + NADH + H+ <=> Phylloquinol + NAD+ (R03816, EC 1.6.5.2). Catalysed by NAD(P)H dehydrogenase (quinone): MQE36_08345.
Menaquinone => Menaquinol. Menaquinone + H+ + NADH <=> Menaquinol + NAD+ (R02964, EC 1.6.5.2). Catalysed by NAD(P)H dehydrogenase (quinone): MQE36_08345.
3-(4-Hydroxyphenyl)pyruvate => Homogentisate. 3-(4-Hydroxyphenyl)pyruvate + Oxygen <=> Homogentisate + CO2 (R02521, EC 1.13.11.27). Catalysed by 4-hydroxyphenylpyruvate dioxygenase: hppD (MQE36_03710).
2-Polyprenyl-6-methoxy-1,4-benzoquinone + S-Adenosyl-L-methionine <=> 2-Polyprenyl-3-methyl-6-methoxy-1,4-benzoquinone + S-Adenosyl-L-homocysteine (R08774). Catalysed by demethylmenaquinone methyltransferase / 2-methoxy-6-polyprenyl-1,4-benzoquinol methylase: ubiE.
